Organism: Kosakonia oryzendophytica. Proteins placed by automatic annotation (unreviewed entries).

Sub-pathway: glutathione from L-cysteine and L-glutamate
Step 1 of 2: glutamate--cysteine ligase (EC 6.3.2.2). Genes: gshA (GA0061071_11233, A0A1C4DFN5)
  L-cysteine + L-glutamate + ATP = gamma-L-glutamyl-L-cysteine + ADP + phosphate + H(+) [RHEA:13285]
Step 2 of 2: glutathione synthase (EC 6.3.2.3). Genes: gshB (GA0061071_1149, A0A1C4DRL3)
  gamma-L-glutamyl-L-cysteine + glycine + ATP = glutathione + ADP + phosphate + H(+) [RHEA:13557]

Pathway: glutathione biosynthesis (sulfur metabolism) in Kosakonia oryzendophytica.
